Organism: Cardamine hirsuta
Source: MapMan bin assignment (PLAZA 5.0)

Classical (7):
CARHR031380, CARHR160300, CARHR160320, CARHR164480, CARHR164490, CARHR180690, CARHR206570

LRR-domain (12):
CARHR106210 CARHR098640 CARHR012400 CARHR100560 CARHR094440 CARHR039510 CARHR218880 CARHR187830 CARHR236120 CARHR225530 CARHR242100 CARHR098650

Glycosylation (4):
CARHR019950 CARHR068430 CARHR075200 CARHR129800

MapMan bin: Cell wall organisation > cell wall proteins > hydroxyproline-rich glycoprotein activities > extensin activities
Identifier: 21.4.1.3
Parent bin: Cell wall organisation > cell wall proteins > hydroxyproline-rich glycoprotein activities
Child terms with annotated genes: Cell wall organisation > cell wall proteins > hydroxyproline-rich glycoprotein activities > extensin activities > classical extensin (7); Cell wall organisation > cell wall proteins > hydroxyproline-rich glycoprotein activities > extensin activities > LRR-domain extensin (12); Cell wall organisation > cell wall proteins > hydroxyproline-rich glycoprotein activities > extensin activities > extensin glycosylation (4)
